Organism: Boechera stricta
Source: PlantRegMap
Method: promoter motif matches that lie in conserved elements or pass the FunTFBS conservation filter

Targets with a functional binding site (FunTFBS) (45):
Bostr.26959s0022, Bostr.19424s0874, Bostr.19424s0105, Bostr.11793s0056, Bostr.0597s0141, Bostr.18351s0292, Bostr.7128s0019, Bostr.7305s0046, Bostr.7867s1055, Bostr.10273s0330, Bostr.26675s0182, Bostr.0568s0097, Bostr.20055s0033, Bostr.23794s0641, Bostr.12659s0399, Bostr.30275s0207, Bostr.7867s0269, Bostr.27991s0202, Bostr.28625s0062, Bostr.7128s0220, Bostr.0697s0059, Bostr.26527s0033, Bostr.7867s0942, Bostr.2618s0039, Bostr.7128s0257,
Bostr.26527s0389, Bostr.19424s0875, Bostr.19424s0897, Bostr.0568s0494, Bostr.20505s0112, Bostr.19424s0945, Bostr.19424s0998, Bostr.15697s0170, Bostr.13129s0414, Bostr.9345s0042, Bostr.7128s0221, Bostr.15697s0257, Bostr.20129s0227, Bostr.0556s0718, Bostr.25463s0233, Bostr.7365s0064, Bostr.7867s1379, Bostr.10199s0015, Bostr.0568s0314, Bostr.11793s0081

Targets with a motif in a conserved element (132):
Bostr.0124s0103, Bostr.0124s0138, Bostr.0556s0123, Bostr.0568s0173, Bostr.0568s0332, Bostr.0568s0376, Bostr.0597s0006, Bostr.0697s0019, Bostr.10064s0033, Bostr.10273s0294, Bostr.10689s0129, Bostr.10689s0130, Bostr.11793s0055, Bostr.11793s0084, Bostr.12302s0056, Bostr.12587s0004, Bostr.12659s0194, Bostr.12659s0306, Bostr.12659s0307, Bostr.13129s0440, Bostr.13129s0488, Bostr.13158s0087, Bostr.13158s0258, Bostr.13158s0279, Bostr.13175s0041,
Bostr.13208s0001, Bostr.13208s0002, Bostr.14419s0051, Bostr.15654s0016, Bostr.15697s0305, Bostr.15697s0363, Bostr.15697s0364, Bostr.15774s0041, Bostr.15774s0137, Bostr.15774s0223, Bostr.18351s0019, Bostr.18351s0339, Bostr.18473s0006, Bostr.18473s0125, Bostr.19424s0382, Bostr.19424s0583, Bostr.19424s1046, Bostr.19424s1099, Bostr.20055s0042, Bostr.20129s0352, Bostr.20129s0417, Bostr.20505s0080, Bostr.20505s0099, Bostr.20903s0126, Bostr.21554s0009,
Bostr.22252s0080, Bostr.22252s0130, Bostr.22252s0193, Bostr.22252s0194, Bostr.23794s0089, Bostr.23794s0135, Bostr.23997s0009, Bostr.24513s0063, Bostr.24513s0064, Bostr.25219s0029, Bostr.25219s0275, Bostr.25219s0378, Bostr.25219s0379, Bostr.25219s0416, Bostr.25463s0246, Bostr.25542s0220, Bostr.2570s0028, Bostr.2570s0077, Bostr.25993s0329, Bostr.25993s0375, Bostr.25993s0404, Bostr.25993s0583, Bostr.25993s0584, Bostr.2618s0038, Bostr.2618s0065,
Bostr.26675s0169, Bostr.26675s0400, Bostr.26675s0405, Bostr.26675s0435, Bostr.26833s0146, Bostr.26959s0030, Bostr.26959s0298, Bostr.26959s0340, Bostr.27991s0019, Bostr.27991s0111, Bostr.27991s0180, Bostr.28625s0034, Bostr.28625s0098, Bostr.28625s0208, Bostr.28625s0217, Bostr.28625s0239, Bostr.2902s0020, Bostr.2902s0144, Bostr.2902s0195, Bostr.29223s0194, Bostr.29827s0073, Bostr.29827s0202, Bostr.2983s0126, Bostr.30275s0325, Bostr.30275s0377,
Bostr.3148s0199, Bostr.3288s0023, Bostr.3288s0198, Bostr.3359s0059, Bostr.4824s0024, Bostr.5022s0010, Bostr.5022s0095, Bostr.5325s0136, Bostr.5325s0137, Bostr.5763s0013, Bostr.5763s0014, Bostr.6251s0072, Bostr.6251s0174, Bostr.6570s0002, Bostr.6758s0011, Bostr.6758s0012, Bostr.6864s0041, Bostr.7365s0054, Bostr.7867s0428, Bostr.7867s0444, Bostr.7867s0654, Bostr.7867s0720, Bostr.7867s1101, Bostr.7867s1202, Bostr.7867s1382,
Bostr.7867s1496, Bostr.7867s1624, Bostr.7903s0004, Bostr.7903s0136, Bostr.7903s0143, Bostr.7903s0144, Bostr.8819s0059

Regulon: Bostr.3640s0002 targets
